Purine biosynthesis in Herpetosiphon aurantiacus DSM 785

Genome GCA_000018565.1 (Chloroflexota); 16 of 20 orthologous groups present.

- PurF, Glutamine phosphoribosylpyrophosphate amidotransferase (COG0034; EC 2.4.2.14): Haur_4571 (ABX07202.1, 468 aa)
- PurD, Phosphoribosylamine-glycine ligase (COG0151; EC 6.3.4.13): Haur_0946 (ABX03594.1, 420 aa), Haur_4460 (ABX07092.1, 453 aa)
- PurN, Folate-dependent phosphoribosylglycinamide formyltransferase (COG0299; EC 2.1.2.2): Haur_0945 (ABX03593.1, 206 aa)
- PurL1, Phosphoribosylformylglycinamidine (FGAM) synthase, synthetase domain (COG0046; EC 6.3.5.3): Haur_3772 (ABX06408.1, 959 aa)
- PurL2, Phosphoribosylformylglycinamidine (FGAM) synthase, glutamine amidotransferase domain (COG0047; EC 6.3.5.3): Haur_3769 (ABX06405.1, 256 aa)
- PurS, Phosphoribosylformylglycinamidine (FGAM) synthase, PurS subunit (COG1828; EC 6.3.5.3): Haur_3772 (ABX06408.1, 959 aa)
- PurM, Phosphoribosylaminoimidazole (AIR) synthetase (COG0150; EC 6.3.3.1): Haur_4855 (ABX07485.1, 342 aa)
- PurK, Phosphoribosylaminoimidazole carboxylase (NCAIR synthetase) (COG0026; EC 6.3.4.18): Haur_0895 (ABX03543.1, 381 aa)
- PurE, Phosphoribosylcarboxyaminoimidazole (NCAIR) mutase (COG0041; EC 5.4.99.18): Haur_0894 (ABX03542.1, 165 aa)
- PurC, Phosphoribosylaminoimidazole-succinocarboxamide (SAICAR) synthase (COG0152; EC 6.3.2.6): Haur_4835 (ABX07465.1, 247 aa)
- PurB, Adenylosuccinate lyase (COG0015; EC 4.3.2.2): Haur_3246 (ABX05883.1, 458 aa)
- PurH, Phosphoribosylaminoimidazolecarboxamide formyltransferase (AICAR transformylase) (COG0138; EC 2.1.2.3): Haur_2746 (ABX05384.1, 506 aa)
- PurA, Adenylosuccinate synthase (COG0104; EC 6.3.4.4): Haur_4594 (ABX07225.1, 428 aa)
- GuaB, IMP dehydrogenase/GMP reductase (COG0516; EC 1.1.1.205): Haur_1200 (ABX03848.1, 492 aa)
- GuaA1, GMP synthase, glutamine amidotransferase domain (COG0518; EC 6.3.5.2): Haur_3478 (ABX06114.1, 514 aa)
- GuaA2, GMP synthase, PP-ATPase domain/subunit (COG0519; EC 6.3.5.2): Haur_3478 (ABX06114.1, 514 aa)
Not found in this genome: PurT (COG0027), PurU (COG0788), PurP (COG1759), PurO (COG3363)
